One subsystem of Gut microbiome atlas model msp_1996, a genome-scale metabolic model of unclassified Candidatus Gastranaerophilales (metagenomic species pangenome msp_1996): 10 reactions.
The model file names no subsystems; reactions are grouped by the subsystem or pathway that their identifiers have in BiGG, VMH, KEGG or MetaCyc, so a group may be only a fragment of its pathway.

reaction | equation | compartment | EC | gene rule | PMID
N6-Acetyl-LL-2,6-diaminoheptanedioate amidohydrolase | H2O + N-acetyl-LL-2,6-diaminopimelate → Acetate + LL-2,6-Diaminopimelate | cytosol | 3.5.1.47 | - | -
LL-2,6-Diaminoheptanedioate 2-epimerase | LL-2,6-Diaminopimelate ⇌ meso-2,6-Diaminopimelate | cytosol | 5.1.1.7 | - | -
meso-2,6-Diaminoheptanedioate carboxy-lyase | H+ + meso-2,6-Diaminopimelate → CO2 + L-Lysine | cytosol | 4.1.1.20 | - | -
UDP-N-acetylmuramoyl-L-alanyl-D-glutamate:meso-2,6- | ATP + meso-2,6-Diaminopimelate + UDP-N-acetylmuramoyl-L-alanyl-D-glutamate → ADP + Phosphate + H+ + UDP-N-acetylmuramoyl-L-alanyl-D-gamma-glutamyl-meso-2-6-diaminopimelate | cytosol | 6.3.2.13 | - | -
UDP-N-acetylmuramoyl-L-alanyl-D-glutamyl-meso-2,6- | ATP + Ala-Ala + UDP-N-acetylmuramoyl-L-alanyl-D-gamma-glutamyl-meso-2-6-diaminopimelate → ADP + Phosphate + H+ + UDP-N-acetylmuramoyl-L-alanyl-D-glutamyl-6-carboxy-L-lysyl-D-alanyl- D-alanine | cytosol | 6.3.2.10, 6.3.2.15 | - | -
LL-2,6-diaminoheptanedioate:2-oxoglutarate aminotransferase | 2-Oxoglutarate + LL-2,6-Diaminopimelate → H2O + L-Glutamate + H+ + tetrahydrodipicolinate | cytosol | 2.6.1.83 | - | -
Acetyl-L,L-diaminopimelate aminotransferase | 2-Oxoglutarate + N-acetyl-LL-2,6-diaminopimelate ⇌ L-Glutamate + L-2-Acetamido-6-oxopimelate | cytosol | 2.6.1.- | - | -
Acetyl-CoA:L-2,3,4,5-tetrahydrodipicolinate N2-acetyltransferase | H2O + Acetyl-CoA + tetrahydrodipicolinate ⇌ CoA + L-2-Acetamido-6-oxopimelate | cytosol | 2.3.1.89 | - | -
2,3,4,5-Tetrahydrodipicolinate:NAD+ oxidoreductase | NAD + tetrahydrodipicolinate ⇌ NADH + H+ + Dihydrodipicolinate | cytosol | 1.3.1.26 | - | -
2,3,4,5-Tetrahydrodipicolinate:NADP+ oxidoreductase | NADP + tetrahydrodipicolinate ⇌ NADPH + H+ + Dihydrodipicolinate | cytosol | 1.3.1.26 | - | -

Subsystem: Lysine biosynthesis